Organism: Bos mutus. Proteins placed by automatic annotation (unreviewed entries).

Other members. Genes: E5288_WYG001529 (A0A6B0RAZ8), E5288_WYG001544 (A0A6B0RBU2), E5288_WYG001583 (A0A6B0REF1), E5288_WYG003147 (A0A6B0REH9), E5288_WYG021860 (A0A6B0S8M3), E5288_WYG010336 (A0A6B0SD35), E5288_WYG022559 (A0A6B0SIU5)

Pathway: glycogen metabolism (glycan biosynthesis) in Bos mutus.
